A KEGG organism pathway
Organism: Asticcacaulis excentricus (Prokaryotes > Bacteria > Alphaproteobacteria > Asticcacaulis)
Derived from the reference map by orthology, which does not show that the pathway is active here.

[Reactions]
* trans-Cinnamate => cis-3-(3-Carboxyethenyl)-3,5-cyclohexadiene-1,2-diol. trans-Cinnamate + Oxygen + NADH + H+ <=> cis-3-(3-Carboxyethenyl)-3,5-cyclohexadiene-1,2-diol + NAD+ (R06783, EC 1.14.12.19). Catalysed by 3-phenylpropionate/trans-cinnamate dioxygenase ferredoxin reductase component: Astex_1521.
* 2-Hydroxy-2,4-pentadienoate => 4-Hydroxy-2-oxopentanoate. 2-Hydroxy-2,4-pentadienoate + H2O <=> 4-Hydroxy-2-oxopentanoate (R02601, EC 4.2.1.80). Catalysed by 2-keto-4-pentenoate hydratase: Astex_2117.
* (3S)-3-Hydroxyadipyl-CoA => 3-Oxoadipyl-CoA. (3S)-3-Hydroxyadipyl-CoA + NAD+ <=> 3-Oxoadipyl-CoA + NADH + H+ (R06941, EC 1.1.1.157). Catalysed by 3-hydroxybutyryl-CoA dehydrogenase: Astex_0499.
* Phenylpropanoate => cis-3-(Carboxy-ethyl)-3,5-cyclo-hexadiene-1,2-diol. Phenylpropanoate + Oxygen + NADH + H+ <=> cis-3-(Carboxy-ethyl)-3,5-cyclo-hexadiene-1,2-diol + NAD+ (R06782, EC 1.14.12.19). Catalysed by 3-phenylpropionate/trans-cinnamate dioxygenase ferredoxin reductase component: Astex_1521.
* Phenylpyruvate <=> L-Phenylalanine. L-Phenylalanine + 2-Oxoglutarate <=> Phenylpyruvate + L-Glutamate (R00694, EC 2.6.1.1, 2.6.1.57, 2.6.1.9). Catalysed by aspartate aminotransferase: Astex_0865; histidinol-phosphate aminotransferase: Astex_0491; aromatic-amino-acid transaminase: Astex_3299.
* D-Phenylalanine => Phenylpyruvate. D-Phenylalanine + H2O + Quinone <=> Phenylpyruvate + Ammonia + Hydroquinone (R01374, EC 1.4.5.1). Catalysed by D-amino-acid dehydrogenase: Astex_1272.
* Phenylpyruvate => 2-Hydroxyphenylacetate. Phenylpyruvate + Oxygen <=> 2-Hydroxyphenylacetate + CO2 (R01372, EC 1.13.11.27). Catalysed by 4-hydroxyphenylpyruvate dioxygenase: Astex_2059, Astex_3295.
* D-Phenylalanine <=> Phenylpyruvate. D-Phenylalanine + 2-Oxoglutarate <=> Phenylpyruvate + D-Glutamate (R01582, EC 2.6.1.21). Catalysed by D-alanine transaminase: Astex_2869.
* 2-Phenylacetamide => Phenylacetic acid. 2-Phenylacetamide + H2O <=> Phenylacetic acid + Ammonia (R02540, EC 3.5.1.4). Catalysed by amidase: Astex_2552.
* L-Phenylalanine => L-Tyrosine. Tetrahydrobiopterin + L-Phenylalanine + Oxygen <=> Dihydrobiopterin + L-Tyrosine + H2O (R01795, EC 1.14.16.1). Catalysed by phenylalanine-4-hydroxylase: Astex_0687.

[Compounds on the reference map, across all species]
Pyruvate; Acetyl-CoA; Succinate; L-Phenylalanine; L-Tyrosine; Acetaldehyde; Succinyl-CoA; Fumarate; Phenylpyruvate; trans-Cinnamate; Benzoyl-CoA; Phenylacetyl-CoA; 2-Hydroxy-2,4-pentadienoate; Phenylacetaldehyde; 4-Hydroxyphenylacetate; 3-(2-Hydroxyphenyl)propanoate; trans-2-Hydroxycinnamate; alpha-Oxo-benzeneacetic acid; 3-Oxoadipyl-CoA; D-Phenylalanine; 2-Phenylacetamide; 2-Hydroxy-3-phenylpropenoate; N-Acetyl-L-phenylalanine; 4-Hydroxy-2-oxopentanoate; 3-(2,3-Dihydroxyphenyl)propanoate; Phenylacetylglutamine; 2-Hydroxy-6-oxonona-2,4-diene-1,9-dioate; Phenethylamine; 3-Hydroxyphenylacetate; Phenylacetylglycine; Phenyllactate; Phenylpropanoate; 2-Hydroxyphenylacetate; Phenylethyl alcohol; 2,6-Dihydroxyphenylacetate; Phenylacetic acid; 3-(3-Hydroxyphenyl)propanoic acid; cis-3-(Carboxy-ethyl)-3,5-cyclo-hexadiene-1,2-diol; trans-3-Hydroxycinnamate; cis-3-(3-Carboxyethenyl)-3,5-cyclohexadiene-1,2-diol; trans-2,3-Dihydroxycinnamate; 2-Hydroxy-6-ketononatrienedioate; 5-Carboxy-2-pentenoyl-CoA; (3S)-3-Hydroxyadipyl-CoA; Phenylglyoxylyl-CoA; 3-Oxo-5,6-dehydrosuberyl-CoA; 3-Oxo-5,6-dehydrosuberyl-CoA semialdehyde; 2-Oxepin-2(3H)-ylideneacetyl-CoA; 2-(1,2-Epoxy-1,2-dihydrophenyl)acetyl-CoA; Polyporic acid; Ascocorynin

The pathway described above: Phenylalanine metabolism - Asticcacaulis excentricus
KEGG pathway aex00360
Class: Metabolism > Amino acid metabolism

[Related pathways]
* Glycolysis / Gluconeogenesis; Citrate cycle (TCA cycle); Tyrosine metabolism; Benzoate degradation; Phenylalanine, tyrosine and tryptophan biosynthesis; Styrene degradation
